AGORA2 Staphylococcus succinus SNUC 1280: Exchange/demand reaction
Organism: Staphylococcus succinus SNUC 1280
146 reactions and 113 genes.

- ATP + H2O → ADP + H+ + phosphate in the cytosol. Demand for ATP, Cytosolic, no gene assigned.
- → DNA replication in the cytosol. DNA replication, encoded by BU060_RS10740 and (BU060_RS03050 or BU060_RS02315 or BU060_RS09125) and BU060_RS10735 and BU060_RS12105 and BU060_RS06575 and BU060_RS00605 and BU060_RS05290 and BU060_RS01830 and BU060_RS04740 and BU060_RS11975 and BU060_RS01835 and unknown gene and BU060_RS00610 and BU060_RS00585 and BU060_RS06375 and BU060_RS01360 and BU060_RS00815 and unknown gene and BU060_RS04655 and BU060_RS00900 and BU060_RS05285 and BU060_RS00590 and BU060_RS05335.
- → Protein biosynthesis in the cytosol. Protein biosynthesis, encoded by BU060_RS10320 and BU060_RS07805 and BU060_RS06855 and BU060_RS07915 and (BU060_RS00305 or BU060_RS01855) and BU060_RS07810 and BU060_RS06370 and BU060_RS08130 and (BU060_RS04745 or BU060_RS08400) and BU060_RS12535 and BU060_RS07935 and BU060_RS00615 and BU060_RS07920 and BU060_RS08195 and unknown gene and BU060_RS00930 and BU060_RS00570 and BU060_RS00845 and BU060_RS07895 and BU060_RS08135 and BU060_RS00540 and unknown gene and BU060_RS01850 and BU060_RS07795 and BU060_RS00710 and BU060_RS07925 and BU060_RS01610 and BU060_RS07855 and BU060_RS07840 and BU060_RS07880 and BU060_RS05365 and BU060_RS07870 and BU060_RS07835 and BU060_RS03690 and BU060_RS07960 and BU060_RS12910 and BU060_RS07820 and BU060_RS01620 and BU060_RS05505 and BU060_RS07830 and BU060_RS01860 and BU060_RS01520 and BU060_RS10655 and BU060_RS07890 and BU060_RS05460 and BU060_RS02430 and BU060_RS07875 and BU060_RS12840 and BU060_RS01565 and BU060_RS00860 and BU060_RS07860 and BU060_RS06325 and (BU060_RS08055 or BU060_RS07865) and BU060_RS01550 and BU060_RS10140 and BU060_RS07965 and BU060_RS12065 and unknown gene and BU060_RS07885 and BU060_RS01525 and BU060_RS02560 and BU060_RS04760 and (BU060_RS01585 or BU060_RS08050 or BU060_RS10950) and BU060_RS09120 and BU060_RS07825 and BU060_RS07815 and BU060_RS04765 and BU060_RS08595 and BU060_RS03705 and BU060_RS07800 and BU060_RS00750 and BU060_RS01275 and BU060_RS07850 and BU060_RS01555 and BU060_RS07845 and BU060_RS03710 and BU060_RS10645.
- → RNA transcription in the cytosol. RNA transcription, encoded by BU060_RS00855 and unknown gene and BU060_RS07930 and BU060_RS00495 and BU060_RS01535 and BU060_RS00810 and BU060_RS00500 and BU060_RS01290 and BU060_RS01540 and BU060_RS00620 and BU060_RS00980 and BU060_RS10900 and unknown gene.
Boundary reactions, cytosol, leaves the system: 2-(Hydroxymethyl)phenol; 4-Hydroxy-benzyl alcohol; 5-deoxyribose; Hydroquinone; Biotin.
Boundary reactions, cytosol, both ways: 4,5-dihydroxy-2,3-pentanedione; Produced biomass; Peptidoglycan polymer (n-1 subunits).
Boundary reactions, extracellular space, both ways: 1,2-Diacyl-sn-glycerol (dioctadecanoyl, n-C18:0); meso-2,6-Diaminoheptanedioate; 2-Dehydro-3-deoxy-D-gluconate; Acetate; N-acetyl-D-glucosamine; Adenosine; 2-Oxoglutarate; D-alanine; L-alanine; L-alanyl-L-aspartate; L-alanyl-L-glutamine; L-alanyl-L-glutamate; L-alanylglycine; L-alanyl-L-histidine; L-alanyl-L-leucine; L-alanyl-L-threonine; Allantoin; L-arabinose; Arbutin; L-arginine; Arsenobetaine; L-asparagine; arsenite; arsenate; L-aspartate; Biotin; benzoate; Benzamide; calcium(2+); Cadmium; L-cysteinylglycine; Choline; Choline sulfate; Citrate; Chloride; Carbon dioxide; Co2+; L-Carnitine; crotonobetaine; Cu2+; Cytidine; 2-deoxyadenosine; Deoxycytidine; Deoxyguanosine; Deoxyinosine; 2-deoxy-D-ribose; Deoxyuridine; Fe2+; Fe3+; Ferrichrome; Formate; D-Fructose; D-Galactose; galactitol; D-Glucosamine; gamma-butyrobetaine; glycolaldehyde; D-glucose; D-gluconate; L-glutamine; L-glutamate; Glycine; Glycyl-L-asparagine; Glycyl-L-aspartate; glycine betaine; Glycerol; Glycerol 3-phosphate; Gly-Cys; Glycyl-L-glutamine; Glycyl-L-glutamate; Glycylleucine; Glycyl-L-methionine; Glycylphenylalanine; Glycylproline; Glycyl-L-tyrosine; proton; Water; Hg2+; L-histidine; L-isoleucine; myo-inositol; Inosine; potassium; D-lactate; L-lactate; Lactose; L-leucine; L-lysine; L-malate; Maltose; D-Mannose; Melibiose; D-Methionine; L-methionine; L-methionyl-L-alanine; L-methionine-R-sulfoxide; L-Methionine Sulfoxide; magnesium; Mn2+; D-Mannitol; Sodium; Ammonium; Nitrite; O2; Ornithine; oxalate(2-); Lead; L-phenylalanine; Protoheme; hydrogenphosphate; Diphosphate; L-proline; Putrescine; D-ribose; Riboflavin; Salicin; D-glucitol; D-serine; L-serine; Siroheme; sulfate; Spermidine; Succinate; Sucrose; Thiamin; Thymidine; Trehalose; L-tyrosine; uracil; Uridine; L-valine; Xanthine; aldehydo-D-xylose; Zinc.